MapMan bin: protein > synthesis > elongation > deoxyhypusine synthase
Species: Physcomitrium patens
Database: MapMan bin assignment (MapMan 3, cosmoss V1.6)
Identifier: 29.2.4.1
Parent bin: protein > synthesis > elongation

Genes assigned to this bin (3):
- Pp1s249_74V6.1
- Pp1s84_86V6.1
- Pp1s84_86V6.2
